KBase model GCF_001652565.1: Lipopolysaccharide biosynthesis
Organism: Shinella sp. HZN7
18 reactions and 9 genes.
The model file names no subsystems; reactions are grouped by the subsystem or pathway that their identifiers have in BiGG, VMH, KEGG or MetaCyc, so a group may be only a fragment of its pathway.

1. phosphoenolpyruvate:D-arabinose-5-phosphate C-(1-carboxyvinyl)transferase (phosphate-hydrolysing, 2-carboxy-2-oxoethyl-forming), EC 2.5.1.55, 4.1.2.16
   H2O + Phosphoenolpyruvate + D-Arabinose5-phosphate => Phosphate + 3-Deoxy-D-manno-octulosonate8-phosphate  (cytosol)
   Genes: shn_RS08535

2. 3-Deoxy-D-manno-octulosonate-8-phosphate 8-phosphohydrolase, EC 3.1.3.45
   H2O + 3-Deoxy-D-manno-octulosonate8-phosphate => Phosphate + KDO  (cytosol)

3. CTP:3-deoxy-D-manno-octulosonate cytidylyltransferase, EC 2.7.7.38
   CTP + KDO => PPi + H+ + CMP-KDO  (cytosol)
   Genes: shn_RS01135

4. CMP-3-deoxy-D-manno-oct-2-ulosonate:(KDO)-lipid IVA 3-deoxy-D-manno-oct-2-ulosonate transferase, EC 2.4.99.13
   CMP-KDO + KDO-lipid IV(A) <=> CMP + H+ + kdo2-lipid iva  (cytosol)
   Genes: shn_RS03700

5. Endotoxin Synthesis (lauroyl transferase), EC 2.3.1.-, 2.3.1.241
   kdo2-lipid iva + Dodecanoyl-ACP => Lauroyl-KDO2-lipid IV(A) + ACP  (cytosol)
   Genes: shn_RS10370

6. Endotoxin Synthesis (myristoyl transferase), EC 2.3.1.-
   Lauroyl-KDO2-lipid IV(A) + Myristoyl-ACP => kdo2-lipid a + ACP  (cytosol)

7. CMP-3-deoxy-D-manno-oct-2-ulosonate:lipid IVA 3-deoxy-D-manno-oct-2-ulosonate transferase, EC 2.4.99.12
   CMP-KDO + Lipid IV(A) <=> CMP + H+ + KDO-lipid IV(A)  (cytosol)
   Genes: shn_RS03700

8. (R)-3-Hydroxytetradecanoly-[acyl-carrier-protein]:UDP-N-acetyl-glucosamine 3-O-(3-hydroxytetradecanoyl)transferase, EC 2.3.1.129
   UDP-N-acetylglucosamine + H+ + HMA => UDP-3-O-(beta-hydroxymyristoyl)-N-acetylglucosamine + ACP  (cytosol)
   Genes: shn_RS09330

9. UDP-3-O-[(3R)-3-hydroxymyristoyl]-N-acetylglucosamine amidohydrolase, EC 3.5.1.108
   H2O + UDP-3-O-(beta-hydroxymyristoyl)-N-acetylglucosamine <=> Acetate + UDP-3-O-(beta-hydroxymyristoyl)-D-glucosamine  (cytosol)
   Genes: shn_RS11425

10. (3R)-3-hydroxymyristoyl-[acyl-carrier protein]:UDP-3-O-[(3R)-3-hydroxymyristoyl]-alpha-D-glucosamine N-acetyltransferase, EC 2.3.1.191
   UDP-3-O-(beta-hydroxymyristoyl)-D-glucosamine + HMA => UDP-2,3-bis(3-hydroxytetradecanoyl)glucosamine + ACP  (cytosol)
   Genes: shn_RS09340

11. UDP-2,3-bis(3-hydroxytetradecanoyl)glucosamine:2,3-bis-(3-hydroxytetradecanoyl)-alpha-D-glucosaminyl-1-phosphate 2,3-bis(3-hydroxytetradecanoyl)-glucosaminyltransferase, EC 2.4.1.182
   UDP-2,3-bis(3-hydroxytetradecanoyl)glucosamine + Lipid X <=> UDP + Lipid A disaccharide  (cytosol)
   Genes: shn_RS09320

12. ATP:2,3,2',3'-tetrakis(3-hydroxytetradecanoyl)-D-glucosaminyl-beta-D-1,6-glucosaminyl-alpha-phosphate 4-O'-phosphotransferase, EC 2.7.1.130
   ATP + Lipid A disaccharide <=> ADP + H+ + Lipid IV(A)  (cytosol)
   Genes: shn_RS03710

13. UDP-2,3-bis[(3R)-3-hydroxymyristoyl]-alpha-D-glucosamine 2,3-bis[(3R)-3-hydroxymyristoyl]-beta-D-glucosaminyl 1-phosphate phosphohydrolase, EC 3.6.1.54
   H2O + UDP-2,3-bis(3-hydroxytetradecanoyl)glucosamine => 2 H+ + UMP + Lipid X  (cytosol)

14. D-glycero-beta-D-manno-heptose-7-phosphate aldose-ketose-isomerase, EC 5.3.1.28
   Sedoheptulose7-phosphate => D-Glycero-D-manno-heptose7-phosphate  (cytosol)

15. ATP:D-glycero-beta-D-manno-heptose 7-phosphate 1-phosphotransferase, EC 2.7.1.167
   ATP + D-Glycero-D-manno-heptose7-phosphate => ADP + H+ + D-Glycero-D-manno-heptose1-7-bisphosphate  (cytosol)

16. D-glycero-beta-D-manno-heptose 1,7-bisphosphate 7-phosphohydrolase, EC 3.1.3.82
   H2O + D-Glycero-D-manno-heptose1-7-bisphosphate => Phosphate + D-Glycero-D-manno-heptose1-phosphate  (cytosol)

17. ATP:D-glycero-beta-D-manno-heptose 1-phosphate adenylyltransferase, EC 2.7.7.70
   ATP + D-Glycero-D-manno-heptose1-phosphate => PPi + ADP-D-glycero-D-manno-heptose  (cytosol)

18. ADP-D-glycero-D-manno-heptose 6-epimerase, EC 5.1.3.20
   ADP-D-glycero-D-manno-heptose => ADP-L-glycero-D-manno-heptose  (cytosol)

Genes: shn_RS03710, shn_RS08535, shn_RS09320, shn_RS09340, shn_RS11425, shn_RS01135, shn_RS10370, shn_RS03700, shn_RS09330